A KEGG organism pathway
Organism: Azospirillum argentinense (Prokaryotes > Bacteria > Alphaproteobacteria > Azospirillum)
The steps and any description are KEGG's general ones. This genome's genes are matched to them by orthology.

Reaction sequence 1:
1. Phosphatidylethanolamine => Phosphatidyl-N-methylethanolamine. S-Adenosyl-L-methionine + Phosphatidylethanolamine <=> S-Adenosyl-L-homocysteine + Phosphatidyl-N-methylethanolamine (R02056, EC 2.1.1.17). Catalysed by phosphatidylethanolamine/phosphatidyl-N-methylethanolamine N-methyltransferase: D3093_26410, D3093_14245.
2. Phosphatidyl-N-methylethanolamine => Phosphatidyl-N-dimethylethanolamine. S-Adenosyl-L-methionine + Phosphatidyl-N-methylethanolamine <=> S-Adenosyl-L-homocysteine + Phosphatidyl-N-dimethylethanolamine (R03424, EC 2.1.1.71). Catalysed by phosphatidylethanolamine/phosphatidyl-N-methylethanolamine N-methyltransferase: D3093_26410, D3093_14245.
3. Phosphatidyl-N-dimethylethanolamine => Phosphatidylcholine. S-Adenosyl-L-methionine + Phosphatidyl-N-dimethylethanolamine <=> S-Adenosyl-L-homocysteine + Phosphatidylcholine (R01320, EC 2.1.1.71). Catalysed by phosphatidylethanolamine/phosphatidyl-N-methylethanolamine N-methyltransferase: D3093_26410, D3093_14245.

Reaction sequence 2:
1. Phosphatidate => CDP-diacylglycerol. CTP + Phosphatidate <=> Diphosphate + CDP-diacylglycerol (R01799, EC 2.7.7.41). Catalysed by phosphatidate cytidylyltransferase: D3093_01270.
2. CDP-diacylglycerol => Phosphatidylserine. CDP-diacylglycerol + L-Serine <=> CMP + Phosphatidylserine (R01800, EC 2.7.8.8). Catalysed by CDP-diacylglycerol---serine O-phosphatidyltransferase: pssA (D3093_05095).
3. Phosphatidylserine => Phosphatidylethanolamine. Phosphatidylserine <=> Phosphatidylethanolamine + CO2 (R02055, EC 4.1.1.65). Catalysed by phosphatidylserine decarboxylase: D3093_05100.

Further reactions:
* Phosphatidylcholine => Phosphatidate. Phosphatidylcholine + H2O <=> Phosphatidate + Choline (R01310, EC 3.1.4.4). Catalysed by phospholipase D1/2: D3093_10570.
* sn-Glycero-3-phosphocholine => sn-Glycerol 3-phosphate + Choline. sn-Glycero-3-phosphocholine + H2O <=> Choline + sn-Glycerol 3-phosphate (R01030, EC 3.1.4.46). Catalysed by glycerophosphoryl diester phosphodiesterase: D3093_09495.
* sn-Glycerol 3-phosphate <=> Glycerone phosphate. sn-Glycerol 3-phosphate + NAD+ <=> Glycerone phosphate + NADH + H+ (R00842, EC 1.1.1.94). Catalysed by glycerol-3-phosphate dehydrogenase (NAD(P)+): D3093_10955.
* 1-Acyl-sn-glycerol 3-phosphate => Phosphatidate. Phosphatidate + CoA <=> 1-Acyl-sn-glycerol 3-phosphate + Acyl-CoA (R02241, EC 2.3.1.51). Catalysed by 1-acyl-sn-glycerol-3-phosphate acyltransferase: D3093_18755.
* sn-Glycerol 3-phosphate <=> Glycerone phosphate. sn-Glycerol 3-phosphate + NADP+ <=> Glycerone phosphate + NADPH + H+ (R00844, EC 1.1.1.94). Catalysed by glycerol-3-phosphate dehydrogenase (NAD(P)+): D3093_10955.
* sn-Glycerol 3-phosphate <=> Glycerone phosphate. sn-Glycerol 3-phosphate + FAD <=> Glycerone phosphate + FADH2 (R00848, EC 1.1.5.3). Catalysed by glycerol-3-phosphate dehydrogenase: D3093_26120.
* sn-Glycerol 3-phosphate => 1-Acyl-sn-glycerol 3-phosphate. Acyl phosphate + sn-Glycerol 3-phosphate <=> 1-Acyl-sn-glycerol 3-phosphate + Orthophosphate (R12241, EC 2.3.1.275). Catalysed by acyl phosphate:glycerol-3-phosphate acyltransferase: plsY (D3093_14830).
* Phosphatidylethanolamine => Phosphatidate. Phosphatidylethanolamine + H2O <=> Ethanolamine + Phosphatidate (R02051, EC 3.1.4.4). Catalysed by phospholipase D1/2: D3093_10570.
* Ethanolamine <=> Acetaldehyde. Ethanolamine <=> Acetaldehyde + Ammonia (R00749, EC 4.3.1.7). Catalysed by ethanolamine ammonia-lyase large subunit: D3093_31335; ethanolamine ammonia-lyase small subunit: D3093_31330.
* sn-Glycero-3-phosphoethanolamine => Ethanolamine + sn-Glycerol 3-phosphate. sn-Glycero-3-phosphoethanolamine + H2O <=> Ethanolamine + sn-Glycerol 3-phosphate (R01470, EC 3.1.4.46). Catalysed by glycerophosphoryl diester phosphodiesterase: D3093_09495.
* 2-Acyl-sn-glycero-3-phosphoethanolamine => Phosphatidylethanolamine. Acyl-[acyl-carrier protein] + 2-Acyl-sn-glycero-3-phosphoethanolamine <=> Acyl-carrier protein + Phosphatidylethanolamine (R04864, EC 2.3.1.40). Catalysed by acyl-[acyl-carrier-protein]-phospholipid O-acyltransferase / long-chain-fatty-acid--[acyl-carrier-protein] ligase: D3093_26310.
* CDP-diacylglycerol => Phosphatidylglycerophosphate. CDP-diacylglycerol + sn-Glycerol 3-phosphate <=> CMP + Phosphatidylglycerophosphate (R01801, EC 2.7.8.5). Catalysed by CDP-diacylglycerol---glycerol-3-phosphate 3-phosphatidyltransferase: pgsA (D3093_02320).
* Phosphatidylglycerophosphate => Phosphatidylglycerol. Phosphatidylglycerophosphate + H2O <=> Phosphatidylglycerol + Orthophosphate (R02029, EC 3.1.3.27). Catalysed by phosphatidylglycerophosphatase C: D3093_09130.
* CDP-diacylglycerol + Phosphatidylglycerol => Cardiolipin. Phosphatidylglycerol + CDP-diacylglycerol <=> Cardiolipin + CMP (R02030, EC 2.7.8.41). Catalysed by cardiolipin synthase (CMP-forming): pgsA, D3093_14290.
* CDP-diacylglycerol => Phosphatidylcholine. CDP-diacylglycerol + Choline <=> CMP + Phosphatidylcholine (R05794, EC 2.7.8.24). Catalysed by phosphatidylcholine synthase: D3093_13815.

Other genes on the map:
* D3093_13190: alpha/beta hydrolase [K01048; EC 3.1.1.5]

The pathway described above: Glycerophospholipid metabolism - Azospirillum argentinense
KEGG pathway aare00564
Class: Metabolism > Lipid metabolism

Modules complete in this genome:
* Phosphatidylcholine (PC) biosynthesis, PE => PC (M00091)
* Phosphatidylethanolamine (PE) biosynthesis, PA => PS => PE (M00093)
